# Propanoate metabolism - Nocardiopsis alba
KEGG pathway nal00640
Organism: Nocardiopsis alba (Prokaryotes > Bacteria > Actinomycetota > Nocardiopsis)
Genes are placed on KEGG's reference pathway by orthology. The organism may not use every step.
Only part of this genome's gene assignments is listed here.
Class: Metabolism > Carbohydrate metabolism

## Propanoyl-CoA metabolism, propanoyl-CoA => succinyl-CoA (module M00741, complete in this genome)
(1) Propanoyl-CoA => (S)-Methylmalonyl-CoA. ATP + Propanoyl-CoA + HCO3- <=> ADP + Orthophosphate + (S)-Methylmalonyl-CoA (R01859, EC 6.4.1.3). Catalysed by acetyl-CoA/propionyl-CoA/long-chain acyl-CoA carboxylase, biotin carboxylase, biotin carboxyl carrier protein: B005_1111; propionyl-CoA/long-chain acyl-CoA carboxylase carboxyl transferase subunit: B005_1109; acyl-CoA carboxylase epsilon subunit: B005_1110.
(2) (S)-Methylmalonyl-CoA <=> (R)-Methylmalonyl-CoA. (R)-Methylmalonyl-CoA <=> (S)-Methylmalonyl-CoA (R02765, EC 5.1.99.1). Catalysed by methylmalonyl-CoA/ethylmalonyl-CoA epimerase: mce (B005_3228).
(3) (R)-Methylmalonyl-CoA <=> Succinyl-CoA (R00833, EC 5.4.99.2). Catalysed by methylmalonyl-CoA mutase: B005_1592, B005_1593.

## Further reactions
- Propanoyl-CoA <=> Propenoyl-CoA. Propanoyl-CoA + Oxygen <=> Propenoyl-CoA + Hydrogen peroxide (R12356, EC 1.3.3.6). Catalysed by acyl-CoA oxidase: B005_0176.
- Propenoyl-CoA <=> 3-Hydroxypropionyl-CoA. 3-Hydroxypropionyl-CoA <=> Propenoyl-CoA + H2O (R03045, EC 4.2.1.17). Catalysed by enoyl-CoA hydratase: B005_3119.
- 3-Oxopropanoate => Acetyl-CoA. 3-Oxopropanoate + CoA + NAD+ <=> Acetyl-CoA + CO2 + NADH + H+ (R00705, EC 1.2.1.18, 1.2.1.27). Catalysed by malonate-semialdehyde dehydrogenase (acetylating) / methylmalonate-semialdehyde dehydrogenase: mmsA (B005_0839).
- 3-Oxopropanoate => Acetyl-CoA. 3-Oxopropanoate + CoA + NADP+ <=> Acetyl-CoA + CO2 + NADPH + H+ (R00706, EC 1.2.1.18). Catalysed by malonate-semialdehyde dehydrogenase (acetylating) / methylmalonate-semialdehyde dehydrogenase: mmsA.
- (Z)-But-2-ene-1,2,3-tricarboxylate <=> (2S,3R)-3-Hydroxybutane-1,2,3-tricarboxylate. (2S,3R)-3-Hydroxybutane-1,2,3-tricarboxylate <=> (Z)-But-2-ene-1,2,3-tricarboxylate + H2O (R04425, EC 4.2.1.99). Catalysed by aconitate hydratase A / 2-methylisocitrate dehydratase: acnA (B005_5398).
- (2S,3R)-3-Hydroxybutane-1,2,3-tricarboxylate <=> Succinate. (2S,3R)-3-Hydroxybutane-1,2,3-tricarboxylate <=> Pyruvate + Succinate (R00409, EC 4.1.3.30). Catalysed by isocitrate/methylisocitrate lyase: aceA (B005_4023).
- Propanoyl-CoA <=> Propionyladenylate. Propionyladenylate + CoA <=> AMP + Propanoyl-CoA (R00926, EC 6.2.1.1). Catalysed by acetyl-CoA synthetase: B005_1828, B005_3305, B005_4639.
- Propionyladenylate <=> Propanoate. ATP + Propanoate <=> Diphosphate + Propionyladenylate (R01354, EC 6.2.1.1). Catalysed by acetyl-CoA synthetase: B005_1828, B005_3305, B005_4639.
- Thiamin diphosphate + 2-Oxobutanoate => 2-(alpha-Hydroxypropyl)thiamine diphosphate. 2-Oxobutanoate + Thiamin diphosphate <=> 2-(alpha-Hydroxypropyl)thiamine diphosphate + CO2 (R10996, EC 1.2.4.4). Catalysed by 2-oxoisovalerate dehydrogenase E1 component subunit alpha: B005_0199, B005_1703, B005_1943; 2-oxoisovalerate dehydrogenase E1 component subunit beta: B005_0198, B005_1702, B005_1942.
- 2-(alpha-Hydroxypropyl)thiamine diphosphate + Enzyme N6-(lipoyl)lysine <=> Enzyme N6-(S-propyldihydrolipoyl)lysine + Thiamin diphosphate (R10997, EC 1.2.4.4). Catalysed by 2-oxoisovalerate dehydrogenase E1 component subunit alpha: B005_0199, B005_1703, B005_1943; 2-oxoisovalerate dehydrogenase E1 component subunit beta: B005_0198, B005_1702, B005_1942.
- Enzyme N6-(S-propyldihydrolipoyl)lysine => Enzyme N6-(dihydrolipoyl)lysine + Propanoyl-CoA. Propanoyl-CoA + Enzyme N6-(dihydrolipoyl)lysine <=> CoA + Enzyme N6-(S-propyldihydrolipoyl)lysine (R10998, EC 2.3.1.168). Catalysed by 2-oxoisovalerate dehydrogenase E2 component (dihydrolipoyl transacylase): B005_1701, B005_1941.
- Enzyme N6-(dihydrolipoyl)lysine => Enzyme N6-(lipoyl)lysine. Enzyme N6-(dihydrolipoyl)lysine + NAD+ <=> Enzyme N6-(lipoyl)lysine + NADH + H+ (R07618, EC 1.8.1.4). Catalysed by dihydrolipoyl dehydrogenase: B005_0129, B005_1773.
- Propanoate <=> Propanoyl phosphate. ATP + Propanoate <=> ADP + Propanoyl phosphate (R01353, EC 2.7.2.1). Catalysed by acetate kinase: ackA (B005_4646).
- beta-Alanine <=> 3-Oxopropanoate. beta-Alanine + 2-Oxoglutarate <=> 3-Oxopropanoate + L-Glutamate (R00908, EC 2.6.1.19). Catalysed by 4-aminobutyrate aminotransferase: B005_2087; 4-aminobutyrate aminotransferase / (S)-3-amino-2-methylpropionate transaminase / 5-aminovalerate transaminase: gabT (B005_0834).
- Acetyl-CoA => Malonyl-CoA. ATP + Acetyl-CoA + HCO3- <=> ADP + Orthophosphate + Malonyl-CoA (R00742, EC 6.4.1.2). Catalysed by acetyl-CoA/propionyl-CoA/long-chain acyl-CoA carboxylase, biotin carboxylase, biotin carboxyl carrier protein: B005_1111.
- Malonyl-CoA => Acetyl-CoA. Malonyl-CoA <=> Acetyl-CoA + CO2 (R00233, EC 4.1.1.9). Catalysed by malonyl-CoA decarboxylase: B005_4430.
- (S)-Methylmalonate semialdehyde => Propanoyl-CoA. (S)-Methylmalonate semialdehyde + CoA + NAD+ <=> Propanoyl-CoA + CO2 + NADH + H+ (R00935, EC 1.2.1.27). Catalysed by malonate-semialdehyde dehydrogenase (acetylating) / methylmalonate-semialdehyde dehydrogenase: mmsA.
- Succinate <=> Succinyl-CoA. ATP + Succinate + CoA <=> ADP + Orthophosphate + Succinyl-CoA (R00405, EC 6.2.1.5). Catalysed by succinyl-CoA synthetase alpha subunit: sucD (B005_2848); succinyl-CoA synthetase beta subunit: sucC (B005_2847).

## Modules complete in this genome
- Propanoyl-CoA metabolism, propanoyl-CoA => succinyl-CoA (M00741)
